One subsystem of EMBL GEMs Psychrilyobacter atlanticus DSM 19335, a genome-scale metabolic model of Psychrilyobacter atlanticus DSM 19335: 15 reactions and 9 genes.
The model file names no subsystems; reactions are grouped by the subsystem or pathway that their identifiers have in BiGG, VMH, KEGG or MetaCyc, so a group may be only a fragment of its pathway.

1. Acetylornithine deacetylase, EC 3.5.1.14, 3.5.1.16
   N2-Acetyl-L-ornithine + H2O -> Acetate + L Ornithine  (cytosol)
   Genes: WP_028857360.1

2. N6 acetyl LL 2 6 diaminoheptanedioate amidohydrolase
   H2O + N6 Acetyl LL 2 6 diaminopimelate <-> LL-2,6-Diaminoheptanedioate + Acetate  (cytosol)
   Genes: WP_028856709.1

3. Ornithine transaminase, EC 2.6.1.13
   2-Oxoglutarate + L Ornithine -> L-Glutamate + L-Glutamate 5-semialdehyde  (cytosol)

4. Acetyl L L diaminopimelate aminotransferase
   L-Glutamate + N Acetyl L 2 amino 6 oxopimelate -> 2-Oxoglutarate + N6 Acetyl LL 2 6 diaminopimelate  (cytosol)
   Genes: WP_028856715.1

5. Tetrahydrodipicolinate acetyltransferase, EC 2.3.1.-, 2.3.1.89
   Acetyl-CoA + H2O + 2,3,4,5-Tetrahydrodipicolinate -> CoA + N Acetyl L 2 amino 6 oxopimelate  (cytosol)
   Genes: WP_028856714.1

6. Arginase, EC 3.5.3.1
   L-Arginine + H2O -> Urea + L Ornithine  (cytosol)
   Genes: WP_051251588.1

7. Dihydroxy acid dehydratase  2 3 dihydroxy 3 methylpentanoate
   (R)-2,3-Dihydroxy-3-methylpentanoate -> H2O + R 2 Oxo 3 methylpentanoate  (cytosol)

8. Isoleucine dehydrogenase, EC 1.4.1.20, 1.4.1.9
   H2O + L-Isoleucine + NAD+ <-> H+ + NADH + Ammonium + R 2 Oxo 3 methylpentanoate  (cytosol)
   Genes: WP_028855806.1

9. 3 hydroxyisobutyrate dehydrogenase
   NAD+ + 3-Hydroxy-2-methylpropanoate -> H+ + NADH + 2R 2 Methyl 3 oxopropanoate  (cytosol)

10. Imidazolonepropionase, EC 3.5.2, 3.5.2.7
   H2O + 4-Imidazolone-5-propanoate -> N-Formimidoyl-L-glutamate  (cytosol)
   Genes: WP_028857056.1

11. Methylmalonate semialdehyde dehydrogenase  acylating
   CoA + NAD+ + S Methylmalonate semialdehyde -> CO2 + NADH + Propanoyl-CoA  (cytosol)
   Genes: WP_028856777.1

12. 5 deoxyribos 5 ylhomocysteinase, EC 4.4.1.21
   H2O + S-Ribosyl-L-homocysteine -> L-Homocysteine + D-Ribose  (cytosol)

13. O succinylhomoserine lyase  methanethiol, EC 4.2.99.9
   O-Succinyl-L-homoserine + Methanethiol -> H+ + L-Methionine + Succinate  (cytosol)

14. L methionine S oxide reductase  H2O2
   Hydrogen peroxide + L-Methionine -> H2O + L Methionine S oxide  (cytosol)
   Genes: WP_037029895.1

15. L methionine S oxide reductase  trdrd, EC 1.8.4.13, 1.8.4.14
   Reduced thioredoxin + L Methionine S oxide -> H2O + L-Methionine + Oxidized thioredoxin  (cytosol)
   Genes: WP_037029895.1

Genes: WP_028857360.1, WP_028856709.1, WP_028856714.1, WP_028856715.1, WP_051251588.1, WP_028855806.1, WP_028857056.1, WP_037029895.1, WP_028856777.1

Subsystem: Amino acids and related molecules